L-tryptophan degradation via kynurenine pathway in Caballeronia insecticola

Class: Amino-acid degradation. Proteins placed by automatic annotation (unreviewed entries).

Sub-pathway: L-kynurenine from L-tryptophan
Step 1 of 2: tryptophan 2,3-dioxygenase (EC 1.13.11.11). Genes: kynA (BRPE64_ACDS22780, R4WZS9)
  L-tryptophan + O2 = N-formyl-L-kynurenine [RHEA:24536]
